A KEGG organism pathway
Organism: Eumetopias jubatus (Steller sea lion) (Eukaryotes > Animals > Mammals > Carnivora)
The steps and any description are KEGG's general ones. This genome's genes are matched to them by orthology.

Interactions and regulation (reference wiring, genes placed by orthology)
- The complex of EEA1 + RAB5A/RAB5B/RAB5C binds PIK3C3.
- The complex of DYNC1H1 group (DYNC1H1, DYNC2H1, DYNC1I1, DYNC1I2, DYNC1LI2, DYNC1LI1) + RAB7A/RAB7B + RILP binds the complex of TUBA4A group (TUBA4A, TUBAL3, TUBA8, TUBA1A, TUBA1C, 114201953 [TUBA], 114201963 [TUBA], 114204266 [TUBA], 114208888 [TUBA], 114216837 [TUBA], 114217773 [TUBA], 114218399 [TUBA], 114222003 [TUBA], 114225742 [TUBA]) + TUBB1 group (TUBB1, TUBB6, TUBB, TUBB3, TUBB4B, TUBB2A, TUBB2B, TUBB4A, 114209729 [TUBB], 114223906 [TUBB]).
- TUBA4A group binds TUBB1 group.

Genes
- COMP (114196420): cartilage oligomeric matrix protein [K04659]
- LAMP1 (114196599): lysosome-associated membrane glycoprotein 1 isoform X1 [K06528]
- ITGB3 (114196720): integrin beta-3 [K06493]
- MRC2 (114196746): C-type mannose receptor 2 [K06560]
- STX18 (114196836): syntaxin-18 [K08492]
- LAMP2 (114196947): lysosome-associated membrane glycoprotein 2 isoform X1 [K06528]
- CTSS (114197270): cathepsin S isoform X1 [K01368; EC 3.4.22.27]
- FCGR1A (114197301): high affinity immunoglobulin gamma Fc receptor I [K06498]
- RAC1 (114197462): ras-related C3 botulinum toxin substrate 1 [K04392]
- ACTB (114197483): actin, cytoplasmic 1 [K05692]
- CALR (114197769): calreticulin [K08057]
- TUBB1 (114197933): tubulin beta-1 chain [K07375]
- TUBB6 (114198063): tubulin beta-6 chain isoform X1 [K07375]
- THBS3 (114198631): thrombospondin-3 [K04659]
- 114199238: HLA class I histocompatibility antigen, A-3 alpha chain [K06751]
- TUBB (114199266): tubulin beta chain [K07375]
- ITGB5 (114199406): integrin beta-5 isoform X1 [K06588]
- ATP6V0D1 (114199499): V-type proton ATPase subunit d 1 [K02146]
- TUBA4A (114200150): tubulin alpha-4A chain isoform X1 [K07374]
- TUBB3 (114200338): tubulin beta-3 chain [K07375]
- ATP6V0A2 (114200378): V-type proton ATPase 116 kDa subunit a [K02154]
- CANX (114200487): calnexin [K08057]
- ATP6V1B2 (114200795): V-type proton ATPase subunit B, brain isoform [K02147]
- CYBA (114200838): cytochrome b-245 light chain [K08009]
- CD209 (114200839): CD209 antigen isoform X1 [K06563]
- 114201211: LOW QUALITY PROTEIN: H-2 class I histocompatibility antigen, Q10 alpha chain-like [K06751]
- ATP6V0A1 (114201352): V-type proton ATPase 116 kDa subunit a isoform X1 [K02154]
- RAB5C (114201386): ras-related protein Rab-5C [K07889]
- ATP6AP1 (114201596): V-type proton ATPase subunit S1 [K03662]
- TUBB4B (114201738): tubulin beta-4B chain [K07375]
- DYNC1LI2 (114201934): cytoplasmic dynein 1 light intermediate chain 2 [K10416]
- 114201953: tubulin alpha-3 chain-like [K07374]
- 114201963: tubulin alpha-3 chain [K07374]
- FCAR (114202063): LOW QUALITY PROTEIN: immunoglobulin alpha Fc receptor [K06513]
- COLEC12 (114202662): collectin-12-like [K10062]
- 114202666: collectin-12 [K10062]
- ITGA2 (114203023): integrin alpha-2-like [K06481]
- 114203024: integrin alpha-2-like [K06481]
- CANX (114203066): calnexin [K08054]
- 114203068: calnexin [K08054]
- SCARB1 (114203088): scavenger receptor class B member 1 [K13885]
- 114203089: scavenger receptor class B member 1 [K13885]
- 114203280: V-type H+-transporting ATPase subunit e [K02153]
- 114203282: V-type H+-transporting ATPase subunit e [K02153]
- 114203962: ras-related C3 botulinum toxin substrate 1 [K04392]
- 114204214: DLA class I histocompatibility antigen, A9/A9 alpha chain-like [K06751]
- 114204266: tubulin alpha-3 chain-like [K07374]
- PIK3C3 (114205075): phosphatidylinositol 3-kinase catalytic subunit type 3 [K00914; EC 2.7.1.137]
- RAB5A (114205639): ras-related protein Rab-5A [K07887]
- ATP6V1C2 (114205867): V-type proton ATPase subunit C 2 isoform X1 [K02148]
- COLEC11 (114205941): collectin-11 isoform X1 [K10066]
- DYNC1H1 (114206133): cytoplasmic dynein 1 heavy chain 1 isoform X1 [K10413]
- MSR1 (114206153): macrophage scavenger receptor types I and II isoform X1 [K06558]
- TFRC (114206968): transferrin receptor protein 1 isoform X1 [K06503]
- MARCO (114207342): macrophage receptor MARCO [K13884]
- RAB7A (114207668): ras-related protein Rab-7a [K07897; EC 3.6.5.2]
- SEC61A1 (114207678): protein transport protein Sec61 subunit alpha [K10956]
- SEC22B (114207947): vesicle-trafficking protein SEC22b [K08517]
- 114208485: V-type H+-transporting ATPase 16kDa proteolipid subunit [K02155]
- ATP6V0E1 (114208646): V-type proton ATPase subunit e 1 [K02153]
- 114208888: tubulin alpha-1B chain-like [K07374]
- 114209136: V-type H+-transporting ATPase subunit G [K02152]
- THBS2 (114209289): thrombospondin-2 [K04659]
- CD14 (114209490): LOW QUALITY PROTEIN: monocyte differentiation antigen CD14 [K04391]
- ATP6V1E2 (114209667): V-type proton ATPase subunit E 2 [K02150]
- 114209729: tubulin beta chain [K07375]
- TLR2 (114210089): toll-like receptor 2 [K10159]
- 114210095: LOW QUALITY PROTEIN: ras-related C3 botulinum toxin substrate 1-like [K04392]
- 114210408: low affinity immunoglobulin gamma Fc region receptor III-like isoform X1 [K06463]
- FCGR2B (114210517): low affinity immunoglobulin gamma Fc region receptor II-b isoform X1 [K12560]
- ATP6V1F (114210618): V-type proton ATPase subunit F [K02151]
- EEA1 (114211037): early endosome antigen 1 [K12478]
- DYNC2H1 (114211397): cytoplasmic dynein 2 heavy chain 1 isoform X1 [K10414]
- ATP6V0E2 (114211692): V-type proton ATPase subunit e 2 [K02153]
- ATP6V0A4 (114211706): V-type proton ATPase 116 kDa subunit a [K02154]
- DYNC1LI1 (114212234): cytoplasmic dynein 1 light intermediate chain 1 [K10416]
- TLR4 (114212737): toll-like receptor 4 isoform X1 [K10160]
- ATP6V1G1 (114212779): V-type proton ATPase subunit G 1 isoform X1 [K02152]
- VAMP3 (114213296): vesicle-associated membrane protein 3 isoform X1 [K13505]
- SEC61B (114213581): protein transport protein Sec61 subunit beta [K09481]
- SEC61G (114213708): protein transport protein Sec61 subunit gamma [K07342]
- MPO (114213918): myeloperoxidase [K10789; EC 1.11.2.2]
- RILP (114213925): rab-interacting lysosomal protein [K13883]
- 114214066: pulmonary surfactant-associated protein A-like [K10067]
- MBL2 (114214069): LOW QUALITY PROTEIN: mannose-binding protein C [K03991]
- SFTPD (114214085): pulmonary surfactant-associated protein D [K10068]
- CORO1A (114214310): coronin-1A [K13882]
- ITGAM (114214337): integrin alpha-M isoform X1 [K06461]
- NCF1 (114214363): neutrophil cytosol factor 1 [K08011]
- ATP6V1A (114214765): V-type proton ATPase catalytic subunit A [K02145; EC 7.1.2.2]
- RAB5B (114214936): ras-related protein Rab-5B [K07888]
- ATP6V1C1 (114215007): V-type proton ATPase subunit C 1 [K02148]
- ATP6V0C (114215563): V-type proton ATPase 16 kDa proteolipid subunit [K02155]
- PIKFYVE (114215966): 1-phosphatidylinositol 3-phosphate 5-kinase isoform X1 [K00921; EC 2.7.1.150]
- ACTG1 (114216053): actin, cytoplasmic 2 [K05692]
- HGS (114216172): hepatocyte growth factor-regulated tyrosine kinase substrate isoform X1 [K12182]
- 114216207: V-type H+-transporting ATPase subunit E [K02150]
- ATP6V0D2 (114216467): V-type proton ATPase subunit d 2 [K02146]
- PLA2R1 (114216507): secretory phospholipase A2 receptor [K06560]
- CYBB (114216715): cytochrome b-245 heavy chain [K21421; EC 1.-.-.-]
- 114216837: tubulin alpha-1C chain-like [K07374]
- STX12 (114217158): syntaxin-12 [K13813]
- MRC1 (114217307): macrophage mannose receptor 1 [K06560]
- THBS4 (114217613): thrombospondin-4 [K04659]
- TUBAL3 (114217714): tubulin alpha chain-like 3 isoform X1 [K07374]
- SEC61A2 (114217747): protein transport protein Sec61 subunit alpha isoform X1 [K10956]
- 114217773: tubulin alpha-1A chain-like [K07374]
- NCF4 (114218355): neutrophil cytosol factor 4 [K08012]
- 114218399: tubulin alpha-1A chain-like [K07374]
- ATP6V1B1 (114218956): V-type proton ATPase subunit B, kidney isoform [K02147]
- NOS1 (114219124): nitric oxide synthase, brain isoform X1 [K13240; EC 1.14.13.39]
- TCIRG1 (114220227): V-type proton ATPase 116 kDa subunit a isoform X1 [K02154]
- DYNC1I1 (114220661): cytoplasmic dynein 1 intermediate chain 1 isoform X1 [K10415]
- ATP6V1H (114220883): V-type proton ATPase subunit H isoform X1 [K02144]
- THBS1 (114221286): thrombospondin-1 [K16857]
- ATP6V1D (114221439): V-type proton ATPase subunit D [K02149]
- OLR1 (114221604): oxidized low-density lipoprotein receptor 1 [K08763]
- M6PR (114221633): cation-dependent mannose-6-phosphate receptor [K10089]
- CLEC7A (114221733): C-type lectin domain family 7 member A isoform X1 [K10074]
- CD36 (114221839): platelet glycoprotein 4 [K06259]
- ATP6V1G3 (114221886): V-type proton ATPase subunit G 3 isoform X1 [K02152]
- 114222003: tubulin alpha-8 chain [K07374]
- RAB7B (114222005): ras-related protein Rab-7b [K07898]
- 114222068: LOW QUALITY PROTEIN: HLA class I histocompatibility antigen, A-24 alpha chain [K06751]
- 114222080: LOW QUALITY PROTEIN: HLA class II histocompatibility antigen, DP beta 1 chain [K06752]
- 114222082: LOW QUALITY PROTEIN: HLA class II histocompatibility antigen, DP alpha 1 chain [K06752]
- 114222085: H-2 class II histocompatibility antigen, E-S beta chain-like [K06752]
- 114222086: DLA class II histocompatibility antigen, DR-1 beta chain-like [K06752]
- 114222121: HLA class II histocompatibility antigen, DM beta chain [K06752]
- 114222122: HLA class II histocompatibility antigen, DM alpha chain [K06752]
- TAP1 (114222136): antigen peptide transporter 1 [K05653; EC 7.4.2.14]
- TAP2 (114222137): antigen peptide transporter 2 [K05654; EC 7.4.2.14]
- 114222164: HLA class I histocompatibility antigen, Cw-14 alpha chain-like [K06751]
- 114222182: HLA class II histocompatibility antigen, DQ beta 1 chain-like isoform X1 [K06752]
- 114222184: HLA class II histocompatibility antigen, DQ alpha 2 chain [K06752]
- 114222220: HLA class II histocompatibility antigen, DR alpha chain [K06752]
- 114222222: HLA class II histocompatibility antigen, DR alpha chain [K06752]
- 114222228: HLA class II histocompatibility antigen, DO beta chain isoform X1 [K06752]
- ATP6V1G2 (114222244): LOW QUALITY PROTEIN: V-type proton ATPase subunit G 2 [K02152]
- 114222281: HLA class II histocompatibility antigen, DO alpha chain [K06752]
- ITGB1 (114222402): integrin beta-1 [K05719]
- ATP6V1E1 (114222483): V-type proton ATPase subunit E 1 [K02150]
- C1R (114222545): complement C1r subcomponent isoform X1 [K01330; EC 3.4.21.41]
- TUBA8 (114222582): tubulin alpha-8 chain isoform X1 [K07374]
- NCF2 (114222825): neutrophil cytosol factor 2 isoform X1 [K08010]
- CTSV (114223349): cathepsin L2 [K01365; EC 3.4.22.15]
- 114223369: LOW QUALITY PROTEIN: cathepsin L1-like [K01365; EC 3.4.22.15]
- 114223380: cathepsin L1-like [K01365; EC 3.4.22.15]
- 114223381: cathepsin L1-like [K01365; EC 3.4.22.15]
- 114223385: cathepsin L1-like isoform X1 [K01365; EC 3.4.22.15]
- ITGAV (114223458): integrin alpha-V isoform X1 [K06487]
- 114223638: V-type H+-transporting ATPase subunit E [K02150]
- TUBB2A (114223868): tubulin beta-2A chain [K07375]
- TUBB2B (114223871): tubulin beta-2B chain [K07375]
- 114223906: tubulin beta-4B chain-like [K07375]
- 114224059: V-type H+-transporting ATPase subunit G [K02152]
- ATP6V0B (114224275): V-type proton ATPase 21 kDa proteolipid subunit isoform X1 [K03661]
- DYNC1I2 (114224976): cytoplasmic dynein 1 intermediate chain 2 isoform X1 [K10415]
- 114225284: V-type H+-transporting ATPase subunit G [K02152]
- STX7 (114225614): syntaxin-7 isoform X1 [K08488]
- 114225742: tubulin alpha-1B chain [K07374]
- ITGA5 (114225746): integrin alpha-5 [K06484]
- TUBA1A (114225882): tubulin alpha-1A chain [K07374]
- TUBA1C (114225883): tubulin alpha-1C chain [K07374]
- C3 (114226149): complement C3 [K03990]
- TUBB4A (114226326): tubulin beta-4A chain [K07375]
- ITGB2 (114226448): LOW QUALITY PROTEIN: integrin beta-2 [K06464]
- 114226472: V-type H+-transporting ATPase subunit E [K02150]
- TLR6 (114226556): toll-like receptor 6 [K10169]

Compounds on the reference map, across all species
1-Phosphatidyl-1D-myo-inositol 3-phosphate

This pathway is Phagosome - Eumetopias jubatus (Steller sea lion).
KEGG pathway eju04145
Class: Cellular Processes > Transport and catabolism

Phagocytosis is the process of taking in relatively large particles by a cell, and is a central mechanism in the tissue remodeling, inflammation, and defense against infectious agents. A phagosome is formed when the specific receptors on the phagocyte surface recognize ligands on the particle surface. After formation, nascent phagosomes progressively acquire digestive characteristics. This maturation of phagosomes involves regulated interaction with the other membrane organelles, including recycling endosomes, late endosomes and lysosomes. The fusion of phagosomes and lysosomes releases toxic products that kill most bacteria and degrade them into fragments. However, some bacteria have strategies to escape the bactericidal mechanisms associated with phagocytosis and survive within host phagocytes.

Related pathways
- Lysosome; Endocytosis; Complement and coagulation cascades; Antigen processing and presentation; Toll-like receptor signaling pathway; Fc gamma R-mediated phagocytosis
